Organism: Debaryomyces hansenii CBS767. Proteins placed by automatic annotation (unreviewed entries).

Other members. Genes: DEHA2G20306g (Q6BH96)

Pathway: 7,8-dihydroneopterin triphosphate biosynthesis (cofactor biosynthesis) in Debaryomyces hansenii CBS767.
